Exchange and demand reactions in Legionella pneumophila subsp pneumophila str Philadelphia 1
Subsystem of EMBL GEMs Legionella pneumophila subsp pneumophila str Philadelphia 1, a genome-scale metabolic model of Legionella pneumophila subsp pneumophila str Philadelphia 1. It holds 130 reactions.

Boundary reactions, extracellular space, both ways: D-Glucose; H2O; H+; 3,4-Dihydroxybenzoate; L-Leucine; 3-Oxoadipate; 4-Hydroxybenzaldehyde; Chloride; L-Arabinose; 4-Aminobutanoate; Acetaldehyde; Acetate; Phosphate; Ammonium; Adenine; 2-Oxoglutarate; L-Malate; L-Asparagine; D-Alanine; L-Glutamine; L-Serine; L-Arginine; Allantoin; AMP; Fe3+; L-Lysine; Ornithine; L-Aspartate; Arsenite; Arsenate; Potassium; L-Proline; Beta-Alanine; Methanol; Butyrate (n-C4:0); Benzaldehyde; Benzoate; Calcium; Magnesium; Mn2+; Co2+; Zinc; Succinate; Formate; Oxalate; CMP; CO2; Core oligosaccharide lipid A; Cytosine; Cu2+; Cu+; O2; L-Glutamate; DAMP; Decanoate (n-C10:0); DCMP; Dodecanoate (n-C12:0); DGMP; DTMP; Phosphoethanolamine KDO(2)-lipid (A); D-Galacturonate; Hexadecanoate (n-C16:0); Hexadecenoate (n-C16:1); Octadecanoate (n-C18:0); Octadecenoate (n-C18:1); Tetradecanoate (n-C14:0); Ethanolamine; Ethanol; H2; Fe2+; Fumarate; Sn-Glycero-3-phosphocholine; Glycerophosphoglycerol; Sn-Glycero-3-phospho-1-inositol; Glycerophosphoserine; D-Glucuronate; Glycerol 3-phosphate; Glycine betaine; Glycerol 2-phosphate; Glycerol; GMP; Guanine; Hydrogen sulfide; L-Histidine; 3-(3-hydroxy-phenyl)propionate; Hypoxanthine; Hexanoate (n-C6:0); Isobutyrate; IMP; KDO(2)-lipid IV(A); KDO(2)-lipid (A); Hepta-acylated core oligosaccharide lipid A (E. coli); Hepta-acylated KDO(2)-lipid (A); L-Lactate; L-Methionine; Nitrous oxide; Nitrite; UMP; Nitrate; Nitric oxide; Oxaloacetate; Undecaprenyl diphosphate galactose-rhamnose-mannose-abequose-acetyl; Octanoate (n-C8:0); Orotate; Phenylacetaldehyde; Propionate (n-C3:0); L-Prolinylglycine; Putrescine; Pyridoxine; Pyruvate; Sulfate; L-Tyrosine; L-Valine; Spermidine; Salmochelin-S4-Fe-III; Salmochelin-S4; Sulfite; Sulfur; Trimethylamine; Trimethylamine N-oxide; Toluene; Thiosulfate; Tetradecenoate (n-C14:1); Xanthosine 5'-phosphate; Xanthosine.

Boundary reactions, cytosol, leaves the system: 2-Octaprenyl-6-hydroxyphenol; 4-Hydroxy-benzyl alcohol; 5'-deoxyribose; Heme O; Lipoate (protein bound).